N-acetylneuraminate degradation in Halobacteroides halobius DSM 5150

Class: Amino-sugar metabolism. Proteins placed by automatic annotation (unreviewed entries).

Sub-pathway: D-fructose 6-phosphate from N-acetylneuraminate
Step 5 of 5: glucosamine-6-phosphate deaminase (EC 3.5.99.6). Genes: nagB (Halha_0792, L0K9I2)
  alpha-D-glucosamine 6-phosphate + H2O = beta-D-fructose 6-phosphate + NH4(+) [RHEA:12172]
